One subsystem of EMBL GEMs Legionella steelei IMVS3376, a genome-scale metabolic model of Legionella steelei IMVS3376: 12 reactions and 9 genes.
The model file names no subsystems; reactions are grouped by the subsystem or pathway that their identifiers have in BiGG, VMH, KEGG or MetaCyc, so a group may be only a fragment of its pathway.

1. Murein D,D-carboxypeptidase (murein5p3p) (periplasm), EC 3.4.16.4
   H2O + Two linked disacharide pentapeptide and tripeptide murein units (uncrosslinked, middle of chain) -> D-Alanine + Two linked disacharide tetrapeptide and tripeptide murein units (uncrosslinked, middle of chain)  (periplasm)
   Genes: WP_058509504.1 or WP_058510236.1 or WP_058510402.1

2. Murein L,D-carboxypeptidase (murein4p3p) (periplasm), EC 3.4.17.13
   H2O + Two linked disacharide tetrapeptide and tripeptide murein units (uncrosslinked, middle of chain) -> D-Alanine + Two linked disacharide tripeptide murein units (uncrosslinked, middle of chain)  (periplasm)

3. Murein polymerizing transglycosylase
   2 Undecaprenyl-diphospho-N-acetylmuramoyl-(N-acetylglucosamine)-L-ala-D-glu-meso-2,6-diaminopimeloyl-D-ala-D-ala [cytosol] -> 2 H+ [cytosol] + 2 Undecaprenyl diphosphate [cytosol] + Two linked disacharide pentapeptide murein units (uncrosslinked, middle of chain) [periplasm]
   Genes: WP_058509705.1 or WP_058510353.1 or WP_058512131.1 or (WP_058510353.1 and WP_058510646.1) or (WP_058510646.1 and WP_058512131.1)

4. Murein crosslinking transpeptidase 1A:(A2pm->D-ala) (periplasm)
   Two linked disacharide pentapeptide murein units (uncrosslinked, middle of chain) -> D-Alanine + Two disacharide linked murein units, pentapeptide crosslinked tetrapeptide (A2pm->D-ala) (middle of chain)  (periplasm)
   Genes: WP_058509614.1 or WP_058510171.1 or WP_058512131.1

5. Murein D,D-carboxypeptidase (murein5px4p) (periplasm), EC 3.4.16.4
   H2O + Two disacharide linked murein units, pentapeptide crosslinked tetrapeptide (A2pm->D-ala) (middle of chain) -> D-Alanine + Two disacharide linked murein units, tetrapeptide corsslinked tetrapeptide (A2pm->D-ala) (middle of chain)  (periplasm)
   Genes: WP_058509504.1 or WP_058510236.1 or WP_058510402.1

6. Murein crosslinking transpeptidase 1B:(A2pm->A2pm) (periplasm)
   Two linked disacharide pentapeptide murein units (uncrosslinked, middle of chain) -> D-Alanyl-D-alanine + Two disacharide linked murein units, pentapeptide corsslinked tripeptide (A2pm->A2pm) (middle of chain)  (periplasm)
   Genes: WP_058512131.1

7. Murein D,D-carboxypeptidase (murein5p5p) (periplasm), EC 3.4.16.4
   H2O + Two linked disacharide pentapeptide murein units (uncrosslinked, middle of chain) -> D-Alanine + Two linked disacharide pentapeptide and tetrapeptide murein units (uncrosslinked, middle of chain)  (periplasm)
   Genes: WP_058509504.1 or WP_058510236.1 or WP_058510402.1

8. Murein D,D-carboxypeptidase (murein5p4p) (periplasm), EC 3.4.16.4
   H2O + Two linked disacharide pentapeptide and tetrapeptide murein units (uncrosslinked, middle of chain) -> D-Alanine + Two linked disacharide tetrapeptide murein units (uncrosslinked, middle of chain)  (periplasm)
   Genes: WP_058509504.1 or WP_058510236.1 or WP_058510402.1

9. Murein L,D-carboxypeptidase (murein4p4p) (periplasm), EC 3.4.17.13
   H2O + Two linked disacharide tetrapeptide murein units (uncrosslinked, middle of chain) -> D-Alanine + Two linked disacharide tetrapeptide and tripeptide murein units (uncrosslinked, middle of chain)  (periplasm)

10. Murein polymerizing transglycosylase 2 (three linked units)
   Undecaprenyl-diphospho-N-acetylmuramoyl-(N-acetylglucosamine)-L-ala-D-glu-meso-2,6-diaminopimeloyl-D-ala-D-ala [cytosol] + Two linked disacharide pentapeptide murein units (uncrosslinked, middle of chain) [periplasm] -> H+ [cytosol] + Undecaprenyl diphosphate [cytosol] + Three linked disacharide pentapeptide murein units (uncrosslinked, middle of chain) [periplasm]
   Genes: WP_058510353.1 or WP_058512131.1 or (WP_058510353.1 and WP_058510646.1) or (WP_058510646.1 and WP_058512131.1)

11. Murein crosslinking transpeptidase 1A:(A2pm->D-ala) (periplasm)
   Three linked disacharide pentapeptide murein units (uncrosslinked, middle of chain) -> 2 D-Alanine + Three disacharide linked murein units (pentapeptide crosslinked tetrapeptide (A2pm->D-ala) tetrapeptide corsslinked tetrapeptide (A2pm->D-ala)) (middle of chain)  (periplasm)
   Genes: WP_058509614.1 or WP_058510171.1 or WP_058512131.1

12. Murein D,D-carboxypeptidase (murein5px4px4p) (periplasm), EC 3.4.16.4
   H2O + Three disacharide linked murein units (pentapeptide crosslinked tetrapeptide (A2pm->D-ala) tetrapeptide corsslinked tetrapeptide (A2pm->D-ala)) (middle of chain) -> D-Alanine + Three disacharide linked murein units (tetrapeptide crosslinked tetrapeptide (A2pm->D-ala) & tetrapeptide corsslinked tetrapeptide (A2pm->D-ala)) (middle of chain)  (periplasm)
   Genes: WP_058509504.1 or WP_058510236.1 or WP_058510402.1

Genes: WP_058509614.1, WP_058510171.1, WP_058512131.1, WP_058509504.1, WP_058510236.1, WP_058510402.1, WP_058509705.1, WP_058510353.1, WP_058510646.1

Subsystem: Murein Biosynthesis